# Chromatin organisation > histone chaperone activities > CAF1 histone chaperone complex > component CAF1c/MSI

Organism: Tripterygium wilfordii
Source: MapMan bin assignment (PLAZA 5.0)

Genes assigned to this bin (6):
- TWI23G0290
- TWI14G0713
- TWI32G0634
- TWI79G0818
- TWI59G0355
- TWI34G1584

Identifier: 12.2.1.3
Parent bin: Chromatin organisation > histone chaperone activities > CAF1 histone chaperone complex
